Organism: Lonepinella koalarum. Proteins placed by automatic annotation (unreviewed entries).

Sub-pathway: L-seryl-tRNA(Sec) from L-serine and tRNA(Sec)
Step 1 of 1: serine--tRNA ligase (EC 6.1.1.11). Genes: serS (EV692_0670, A0A4R1KY54)
  tRNA(Sec) + L-serine + ATP = L-seryl-tRNA(Sec) + AMP + diphosphate + H(+) [RHEA:42580]
  tRNA(Ser) + L-serine + ATP = L-seryl-tRNA(Ser) + AMP + diphosphate + H(+) [RHEA:12292]

Sub-pathway: selenocysteinyl-tRNA(Sec) from L-seryl-tRNA(Sec) (bacterial route)
Step 1 of 1: L-seryl-tRNA(Sec) selenium transferase (EC 2.9.1.1). Genes: selA (EV692_0070, A0A4R1KZK0)
  L-seryl-tRNA(Sec) + selenophosphate + H(+) = L-selenocysteinyl-tRNA(Sec) + phosphate [RHEA:22728]

Pathway: selenocysteinyl-tRNA(Sec) biosynthesis (aminoacyl-trna biosynthesis) in Lonepinella koalarum.
